Methylglyoxal degradation in Sapajus apella

Class: Secondary metabolite metabolism. Proteins placed by automatic annotation (unreviewed entries).

Sub-pathway: (R)-lactate from methylglyoxal
Step 1 of 2: lactoylglutathione lyase (EC 4.4.1.5). Genes: GLO1 (A0A6J3FWA5)
  (R)-S-lactoylglutathione = methylglyoxal + glutathione [RHEA:19069]
